MapMan bin: Coenzyme metabolism > prenylquinone biosynthesis > accessory protein activities > ABC1-type kinase (COQ8)
Species: Brachypodium distachyon
Database: MapMan bin assignment (PLAZA 5.0)
Identifier: 7.8.5.2
Parent bin: Coenzyme metabolism > prenylquinone biosynthesis > accessory protein activities

Genes assigned to this bin (2):
- Bradi2g12055
- LOC100835317 (protein ABC transporter 1, mitochondrial)
